Organism: Leptospira terpstrae serovar Hualin str. LT 11-33 = ATCC 700639. Proteins placed by automatic annotation (unreviewed entries).

Sub-pathway: L-glutamate from L-proline
Step 1 of 2: proline dehydrogenase (EC 1.5.5.2). Genes: LEP1GSC203_0800 (N1VXL0)
  L-proline + a quinone = (S)-1-pyrroline-5-carboxylate + a quinol + H(+) [RHEA:23784]

Pathway: L-proline degradation into L-glutamate (amino-acid degradation) in Leptospira terpstrae serovar Hualin str. LT 11-33 = ATCC 700639.
